# S-Adenosyl-L-Methionine Biosynthesis (SMP0449145)

Organism: Escherichia coli O55:H7 str. CB9615
Category: Metabolite Pathway / Metabolic
Propagated by homology from SMP0000857

## Reactions among these elements
1. Adenosine triphosphate + L-Methionine + Water => S-Adenosylmethionine + Phosphate + Pyrophosphate; catalysed by S-adenosylmethionine synthase
2. S-Adenosylmethionine + Hydrogen Ion => S-Adenosylmethioninamine + Carbon dioxide; catalysed by S-adenosylmethionine decarboxylase proenzyme
3. Putrescine + S-Adenosylmethioninamine => Spermidine + Hydrogen Ion + 5'-S-methyl-5'-thioadenosine; catalysed by Spermidine synthase
4. 5'-S-methyl-5'-thioadenosine + Water => 5-Methylthioribose + Adenine; catalysed by 5'-methylthioadenosine/S-adenosylhomocysteine nucleosidase

## Proteins
S-adenosylmethionine decarboxylase proenzyme; Spermidine synthase;  5'-methylthioadenosine/S-adenosylhomocysteine nucleosidase; Spermidine N(1)-acetyltransferase; S-adenosylmethionine synthase; D-methionine transport system permease protein metI; D-methionine-binding lipoprotein metQ; Methionine import ATP-binding protein MetN

## Genes in the diagram
speD, speE, mtn, speG, metK, metI, metQ, metN

## Compounds and other labels in the diagram
5'-S-methyl-5'-thioadenosine; 5-Methylthioribose; Acetyl-CoA; Adenine; Adenosine diphosphate; Adenosine triphosphate; Carbon dioxide; Coenzyme A; Hydrogen Ion; L-Methionine; Magnesium; N8-Acetylspermidine; Phosphate; Putrescine; Pyrophosphate; Pyruvic acid; S-Adenosylmethioninamine; S-Adenosylmethionine; Spermidine; Water

## Summary
S-adenosyl-L-methionine biosynthesis(SAM) is synthesized in the cytosol of the cell from L-methionine and ATP. This reaction is catalyzed by methionine adenosyltransferase. L methione is taken up from the environment through a complex reaction coupled transport and then proceeds too synthesize the s adenosylmethionine through a adenosylmethionine synthase. S-adenosylmethionine then interacts with a hydrogen ion through an adenosylmethionine decarboxylase resulting in a carbon dioxide and a S-adenosyl 3-methioninamine. This compound interacts with a putrescine through a spermidine synthase resulting in a spermidine, a hydrogen ion and a S-methyl-5'-thioadenosine. The latter compound is degraded by interacting with a water molecule through a 5' methylthioadenosine nucleosidase resulting in an adenine and a S-methylthioribose which is then release into the environment

## References
PMID 3316212, PMID 8202364, PMID 9278503, PMID 2666401, PMID 3526348, PMID 9524204, PMID 8941345, PMID 2157212, PMID 8077207, PMID 9097039, PMID 6094561, PMID 8231813, PMID 16738553, PMID 7904973, PMID 12169620, PMID 1459951